Organism: Trochodendron aralioides
Source: MapMan bin assignment (PLAZA 5.0)

Genes assigned to this bin (2):
- TAR376G0454
- TAR628G0545

MapMan bin: Vesicle trafficking > post-Golgi trafficking > clathrin coated vesicle (CCV) machinery > TPLATE cargo co-adaptor complex > component EH
Identifier: 22.3.1.7.7
Parent bin: Vesicle trafficking > post-Golgi trafficking > clathrin coated vesicle (CCV) machinery > TPLATE cargo co-adaptor complex
